Protein modification > targeting peptide maturation > mitochondrion > MPP mitochondrial signal peptidase heterodimer > subunit beta
Oryza sativa Kitaake, MapMan bin assignment (PLAZA 5.0)

Identifier: 18.11.2.2.2
Parent bin: Protein modification > targeting peptide maturation > mitochondrion > MPP mitochondrial signal peptidase heterodimer

Genes assigned to this bin (2):
- OsKitaake03g086800
- OsKitaake01g299200
